Lipids in Thiothrix caldifontis DSM 21228
Subsystem of EMBL GEMs Thiothrix caldifontis DSM 21228, a genome-scale metabolic model of Thiothrix caldifontis DSM 21228. It holds 3 reactions and 1 gene.
The model file names no subsystems; reactions are grouped by the subsystem or pathway that their identifiers have in BiGG, VMH, KEGG or MetaCyc, so a group may be only a fragment of its pathway.

- Acetyl-CoA + Decanoyl CoA ⇌ 3-Oxododecanoyl-CoA + CoA in the cytosol. Acetyl CoA C acyltransferase  decanoyl CoA (EC 2.3.1.16), encoded by WP_093071052.1.
- O2 + 2 2-Methylbutanoyl-CoA → 2 H2O + 2 Trans-2-Methylbut-2-enoyl-CoA in the cytosol. Acyl CoA dehydrogenase  2 methylbutnoyl CoA (EC 1.3.99.2), no gene assigned.
- NAD+ + Decanoyl CoA ⇌ Trans-Dec-2-enoyl-CoA + H+ + NADH in the cytosol. Acyl CoA dehydrogenase  decanoyl CoA (EC 1.1.1, 1.3.99.3), no gene assigned.